Organism: Silvanigrella aquatica MWH-Nonnen-W8red, genome GCF_001907975.1 (Bdellovibrionota); 11 of 23 orthologous groups of one pathway present.

- AroG2, 3-deoxy-D-arabino-heptulosonate 7-phosphate (DAHP) synthase (COG3200; EC 2.5.1.54): AXG55_RS06710 (WP_148697359.1, 409 aa)
- AroB, 3-dehydroquinate synthetase (COG0337; EC 4.2.3.4): AXG55_RS06755 (WP_148697368.1, 418 aa)
- AroQ, 3-dehydroquinate dehydratase (COG0757; EC 4.2.1.10): AXG55_RS03020 (WP_148696659.1, 170 aa)
- AroE, Shikimate 5-dehydrogenase (COG0169; EC 1.1.1.25): AXG55_RS01080 (WP_148696310.1, 299 aa)
- AroK, Shikimate kinase (COG0703; EC 2.7.1.71): AXG55_RS04670 (WP_148696969.1, 218 aa)
- AroA, 5-enolpyruvylshikimate-3-phosphate synthase (COG0128; EC 2.5.1.19): AXG55_RS06745 (WP_233231433.1, 457 aa)
- AroC, Chorismate synthase (COG0082; EC 4.2.3.5): AXG55_RS06750 (WP_148697367.1, 372 aa)
- TrpE, Anthranilate/para-aminobenzoate synthases component I (COG0147): AXG55_RS02140 (WP_148696501.1, 459 aa)
- PabA, Anthranilate/para-aminobenzoate synthase component II (glutamine amidotransferase) (COG0512): AXG55_RS02135 (WP_148696500.1, 192 aa)
- TrpD, Anthranilate phosphoribosyltransferase glycosyltransferase domain (COG0547; EC 2.4.2.18): AXG55_RS10920 (WP_148698155.1, 343 aa)
- TrpC, Indole-3-glycerol phosphate synthase (COG0134; EC 4.1.1.48): AXG55_RS10925 (WP_148698156.1, 241 aa)
Not found in this genome: AroGA (COG2876), AroG1 (COG0722), AroD (COG0710), AroK2 (COG1685), PheA (COG1605), AroH (COG4401), PheA2 (COG0077), TyrA (COG0287), TrpF (COG0135), TrpA (COG0159), TrpB (COG0133), TrpB2 (COG1350)

Pathway or system: Aromatic amino acid biosynthesis.
